# Photosynthesis > photophosphorylation > photosystem II > photosynthetic acclimation > non-photochemical quenching (NPQ) > qE/qZ-type quenching

Organism: Aegilops tauschii
Source: MapMan bin assignment (PLAZA 5.0)

Photosynthesis > photophosphorylation > photosystem II > photosynthetic acclimation > non-photochemical quenching (NPQ) > qE/qZ-type quenching > pH-sensor protein (PsbS) (1):
AET3Gv20849200

Photosynthesis > photophosphorylation > photosystem II > photosynthetic acclimation > non-photochemical quenching (NPQ) > qE/qZ-type quenching > xanthophyll cycle (2):
- AET2Gv20718600
- AET2Gv20635100

Photosynthesis > photophosphorylation > photosystem II > photosynthetic acclimation > non-photochemical quenching (NPQ) > qE/qZ-type quenching > regulatory protein (FLAP1) (3):
- AET4Gv20067300
- AET7Gv20784600
- AET7Gv21228200

Photosynthesis > photophosphorylation > photosystem II > photosynthetic acclimation > non-photochemical quenching (NPQ) > qE/qZ-type quenching > regulatory protein (DLDG1) (1):
AET7Gv20698300

Photosynthesis > photophosphorylation > photosystem II > photosynthetic acclimation > non-photochemical quenching (NPQ) > qE/qZ-type quenching > regulatory protein (YCF10) (7):
- AET0Gv20053900
- AET0Gv20069500
- AET1Gv20469600
- AET1Gv20523000
- AET3Gv20801200
- AET5Gv20014700
- AET6Gv20854900

Identifier: 1.1.1.5.3.1
Parent bin: Photosynthesis > photophosphorylation > photosystem II > photosynthetic acclimation > non-photochemical quenching (NPQ)
Child terms with annotated genes: Photosynthesis > photophosphorylation > photosystem II > photosynthetic acclimation > non-photochemical quenching (NPQ) > qE/qZ-type quenching > pH-sensor protein (PsbS) (1); Photosynthesis > photophosphorylation > photosystem II > photosynthetic acclimation > non-photochemical quenching (NPQ) > qE/qZ-type quenching > xanthophyll cycle (2); Photosynthesis > photophosphorylation > photosystem II > photosynthetic acclimation > non-photochemical quenching (NPQ) > qE/qZ-type quenching > regulatory protein (FLAP1) (3); Photosynthesis > photophosphorylation > photosystem II > photosynthetic acclimation > non-photochemical quenching (NPQ) > qE/qZ-type quenching > regulatory protein (DLDG1) (1); Photosynthesis > photophosphorylation > photosystem II > photosynthetic acclimation > non-photochemical quenching (NPQ) > qE/qZ-type quenching > regulatory protein (YCF10) (7)
